A KEGG organism pathway
Organism: Taurulus bubalis (long-spined sea-scorpion)
Projected from a reference pathway through KEGG orthologs, so not all of it need apply to this organism.
Only part of this genome's gene assignments is listed here.

## Reactions
Succinate + Quinone => Fumarate + Hydroquinone. Quinone + Succinate <=> Hydroquinone + Fumarate (R02164, EC 1.3.5.1). Catalysed by succinate dehydrogenase (ubiquinone) cytochrome b560 subunit: sdhc (306744840).
Ubiquinone + NADH + H+ => Ubiquinol + NAD+. Ubiquinone + NADH + H+ + 4 H+ <=> Ubiquinol + NAD+ + 4 H+ (R11945, EC 7.1.1.2). Catalysed by NADH dehydrogenase (ubiquinone) Fe-S protein 8: ndufs8a (306738462), ndufs8b (306745830); NADH dehydrogenase (ubiquinone) flavoprotein 1: LOC306744863 (306744863), ndufv1 (306748678); NADH dehydrogenase (ubiquinone) flavoprotein 2: ndufv2 (306744695).

## Other genes on the map
uqcrc2b (306732937): ubiquinol-cytochrome c reductase core subunit 2 [K00415]
uqcrc2a (306749261): ubiquinol-cytochrome c reductase core subunit 2 [K00415]
LOC306736531 (306736531): ubiquinol-cytochrome c reductase subunit 6 [K00416]
uqcrh (306739078): ubiquinol-cytochrome c reductase subunit 6 [K00416]
uqcrq (306745636): ubiquinol-cytochrome c reductase subunit 8 [K00418]
uqcr10 (306751231): ubiquinol-cytochrome c reductase subunit 9 [K00419]
LOC306744402 (306744402): H+/K+-exchanging ATPase subunit alpha [K01542; EC 7.2.2.19]
atp5pb (306743165): F-type H+-transporting ATPase subunit b [K02127]
atp5meb (306739685): F-type H+-transporting ATPase subunit e [K02129]
LOC306751463 (306751463): F-type H+-transporting ATPase subunit e [K02129]
atp5mf (306750018): F-type H+-transporting ATPase subunit f [K02130]
LOC306739723 (306739723): F-type H+-transporting ATPase subunit alpha [K02132]
atp5fa1 (306751208): F-type H+-transporting ATPase subunit alpha [K02132]
atp5f1b (306752901): F-type H+-transporting ATPase subunit beta [K02133; EC 7.1.2.2]
atp5f1d (306738769): F-type H+-transporting ATPase subunit delta [K02134]
atp5f1c (306752635): F-type H+-transporting ATPase subunit gamma [K02136]
atp5po (306745646): F-type H+-transporting ATPase subunit O [K02137]
atp5pd (306738030): F-type H+-transporting ATPase subunit d [K02138]
LOC306742648 (306742648): F-type H+-transporting ATPase subunit g [K02140]
atp5l (306752725): F-type H+-transporting ATPase subunit g [K02140]
atp6v1h (306742374): V-type H+-transporting ATPase subunit H [K02144]
atp6v1ba (306746973): V-type H+-transporting ATPase subunit B [K02147]
LOC306744368 (306744368): V-type H+-transporting ATPase subunit C [K02148]
atp6v1c1b (306749029): V-type H+-transporting ATPase subunit C [K02148]
atp6v1d (306734759): V-type H+-transporting ATPase subunit D [K02149]
atp6v1e1a (306741692): V-type H+-transporting ATPase subunit E [K02150]
atp6v1e1b (306752421): V-type H+-transporting ATPase subunit E [K02150]
atp6v1g1 (306751964): V-type H+-transporting ATPase subunit G [K02152]
atpv0e2 (306738254): V-type H+-transporting ATPase subunit e [K02153]
atp6v0e1 (306745447): V-type H+-transporting ATPase subunit e [K02153]
atp6v0a2b (306739696): V-type H+-transporting ATPase subunit a [K02154]
tcirg1b (306746241): V-type H+-transporting ATPase subunit a [K02154]
atp6v0a1a (306750332): V-type H+-transporting ATPase subunit a [K02154]
atp6v0a2a (306751719): V-type H+-transporting ATPase subunit a [K02154]
atp6v0a1b (306753486): V-type H+-transporting ATPase subunit a [K02154]
cox4i1 (306735549): cytochrome c oxidase subunit 4 [K02263]
cox5ab (306735190): cytochrome c oxidase subunit 5a [K02264]
LOC306741992 (306741992): cytochrome c oxidase subunit 5a [K02264]
cox6a1 (306739658): cytochrome c oxidase subunit 6a [K02266]
cox6b1 (306733123): cytochrome c oxidase subunit 6b [K02267]
cox6b2 (306745090): cytochrome c oxidase subunit 6b [K02267]
cox6c (306736958): cytochrome c oxidase subunit 6c [K02268]
LOC306733587 (306733587): cytochrome c oxidase subunit 7a [K02270]
cox7a2l (306753264): cytochrome c oxidase subunit 7a [K02270]
cox7b (306751904): cytochrome c oxidase subunit 7b [K02271]
atp6v0b (306736399): V-type H+-transporting ATPase 21kDa proteolipid subunit [K03661]
ndufa2 (306753601): NADH dehydrogenase (ubiquinone) 1 alpha subcomplex subunit 2 [K03946]
ndufa3 (306744869): NADH dehydrogenase (ubiquinone) 1 alpha subcomplex subunit 3 [K03947]
ndufa8 (306751446): NADH dehydrogenase (ubiquinone) 1 alpha subcomplex subunit 8 [K03952]
ndufa9a (306741994): NADH dehydrogenase (ubiquinone) 1 alpha subcomplex subunit 9 [K03953]
ndufab1b (306749704): NADH dehydrogenase (ubiquinone) 1 alpha/beta subcomplex 1, acyl-carrier protein [K03955]
ndufb2 (306752581): NADH dehydrogenase (ubiquinone) 1 beta subcomplex subunit 2 [K03958]
ndufb3 (306747054): NADH dehydrogenase (ubiquinone) 1 beta subcomplex subunit 3 [K03959]
ndufb5 (306738821): NADH dehydrogenase (ubiquinone) 1 beta subcomplex subunit 5 [K03961]
ndufb8 (306733343): NADH dehydrogenase (ubiquinone) 1 beta subcomplex subunit 8 [K03964]
ndufb10 (306750121): NADH dehydrogenase (ubiquinone) 1 beta subcomplex subunit 10 [K03966]
cycsb (306747260): cytochrome c [K08738]
LOC306747359 (306747359): cytochrome c [K08738]
LOC306748587 (306748587): cytochrome c [K08738]
ndufb11 (306743730): NADH dehydrogenase (ubiquinone) 1 beta subcomplex subunit 11 [K11351]
ndufa12 (306752197): NADH dehydrogenase (ubiquinone) 1 alpha subcomplex subunit 12 [K11352]
ndufa13 (306741201): NADH dehydrogenase (ubiquinone) 1 alpha subcomplex subunit 13 [K11353]

Name of this pathway: Oxidative phosphorylation - Taurulus bubalis (long-spined sea-scorpion)
KEGG pathway tbu00190
Class: Metabolism > Energy metabolism

## Modules complete in this genome
NADH dehydrogenase (ubiquinone) Fe-S protein/flavoprotein complex, mitochondria (M00143)
